Cofactor and Prosthetic Group Biosynthesis in Pseudoxanthomonas indica P15
Subsystem of EMBL GEMs Pseudoxanthomonas indica P15, a genome-scale metabolic model of Pseudoxanthomonas indica P15. It holds 127 reactions and 104 genes.
The model file names no subsystems; reactions are grouped by the subsystem or pathway that their identifiers have in BiGG, VMH, KEGG or MetaCyc, so a group may be only a fragment of its pathway.

reaction | equation | compartment | EC | gene rule | PMID
4-amino-4-deoxychorismate synthase | Chorismate + L-Glutamine → 4-amino-4-deoxychorismate + L-Glutamate | cytosol | 2.6.1.85 | - | -
4-aminobenzoate synthase | 4-amino-4-deoxychorismate → 4-Aminobenzoate + H+ + Pyruvate | cytosol | 4.1.3.38 | WP_079726226.1 | -
Dihydropteroate synthase | 4-Aminobenzoate + 6-hydroxymethyl-dihydropterin pyrophosphate → Dihydropteroate + Diphosphate | cytosol | 2.5.1.15 | WP_079725206.1 | -
Dihydrofolate synthase | ATP + Dihydropteroate + L-Glutamate → ADP + 7,8-Dihydrofolate + H+ + Phosphate | cytosol | 6.3.2.17 | WP_079725117.1 | -
Dihydrofolate reductase | 7,8-Dihydrofolate + H+ + NADPH ⇌ NADP+ + 5,6,7,8-Tetrahydrofolate | cytosol | 1.5.1.3 | WP_079726178.1 | -
1-deoxy-D-xylulose 5-phosphate synthase | Glyceraldehyde 3-phosphate + H+ + Pyruvate → CO2 + 1-deoxy-D-xylulose 5-phosphate | cytosol | 2.2.1.7 | WP_079724409.1 | -
1-deoxy-D-xylulose reductoisomerase | 1-deoxy-D-xylulose 5-phosphate + H+ + NADPH → 2-C-methyl-D-erythritol 4-phosphate + NADP+ | cytosol | 1.1.1.267 | WP_079722975.1 | -
2-C-methyl-D-erythritol 4-phosphate cytidylyltransferase | 2-C-methyl-D-erythritol 4-phosphate + CTP + H+ → 4-(cytidine 5'-diphospho)-2-C-methyl-D-erythritol + Diphosphate | cytosol | 2.7.7.60 | WP_079725197.1 | -
4-(cytidine 5'-diphospho)-2-C-methyl-D-erythritol kinase | 4-(cytidine 5'-diphospho)-2-C-methyl-D-erythritol + ATP → 2-phospho-4-(cytidine 5'-diphospho)-2-C-methyl-D-erythritol + ADP + H+ | cytosol | 2.7.1.148 | WP_079723285.1 | -
2-C-methyl-D-erythritol 2,4-cyclodiphosphate synthase | 2-phospho-4-(cytidine 5'-diphospho)-2-C-methyl-D-erythritol → 2-C-methyl-D-erythritol 2,4-cyclodiphosphate + CMP | cytosol | 4.6.1.12 | WP_079726210.1 | -
Pyridoxine 5'-phosphate synthase | 1-deoxy-D-xylulose 5-phosphate + NAD+ + O-Phospho-4-hydroxy-L-threonine → CO2 + H+ + 2 H2O + NADH + Pyridoxine 5'-phosphate + Phosphate | cytosol | - | WP_079724488.1 and WP_079724929.1 | -
Pyridoxine 5'-phosphate oxidase | O2 + Pyridoxine 5'-phosphate → Hydrogen peroxide + Pyridoxal 5'-phosphate | cytosol | 1.4.3.5 | WP_079722814.1 or WP_079724972.1 | -
D-alanine transaminase | D-Alanine + Pyridoxal 5'-phosphate → Pyridoxamine 5'-phosphate + Pyruvate | cytosol | - | WP_079724800.1 | -
Hypothetical enyme | H2O + Pyridoxamine 5'-phosphate → Phosphate + Pyridoxamine | cytosol | 3.1.3.74 | - | -
Pyridoxamine 5'-phosphate oxidase | H2O + O2 + Pyridoxamine 5'-phosphate → Hydrogen peroxide + Ammonium + Pyridoxal 5'-phosphate | cytosol | 1.4.3.5 | WP_079722814.1 or WP_079724972.1 | -
Alanine transaminase | L-Alanine + Pyridoxal 5'-phosphate → Pyridoxamine 5'-phosphate + Pyruvate | cytosol | - | WP_079724800.1 | -
Thiazole phosphate synthesis | ATP + L-Cysteine + 1-deoxy-D-xylulose 5-phosphate + L-Tyrosine → 4-Methyl-5-(2-phosphoethyl)-thiazole + L-Alanine + AMP + CO2 + H+ + H2O + Diphosphate + 4-Hydroxy-benzyl alcohol | cytosol | - | WP_079724809.1 | -
Thiamine-phosphate diphosphorylase | 2-Methyl-4-amino-5-hydroxymethylpyrimidine diphosphate + 4-Methyl-5-(2-phosphoethyl)-thiazole + H+ → Diphosphate + Thiamin monophosphate | cytosol | 2.5.1.3 | WP_079722828.1 | -
Thiamine-phosphate kinase | ATP + Thiamin monophosphate → ADP + Thiamine diphosphate | cytosol | 2.7.4.16 | WP_079724809.1 | -
Thiamin pyrophosphatase | H2O + Thiamine diphosphate → H+ + Phosphate + Thiamin monophosphate | cytosol | 3.6.1.15 | WP_079726084.1 | -
Thiazole phosphate synthesis | ATP + Dehydroglycine + 1-deoxy-D-xylulose 5-phosphate + H+ + IscS with bound sulfur + NADPH → 4-Methyl-5-(2-phosphoethyl)-thiazole + AMP + CO2 + 2 H2O + IscS sulfur acceptor protein + NADP+ + Diphosphate | cytosol | - | - | -
ISC Cysteine desulfuration | L-Cysteine + IscS sulfur acceptor protein → L-Alanine + IscS with bound sulfur | cytosol | - | - | -
Gamma-glutamylcysteine synthetase | ATP + L-Cysteine + L-Glutamate → ADP + Gamma-L-Glutamyl-L-cysteine + H+ + Phosphate | cytosol | 6.3.2.2 | - | -
Glutathione synthetase | ATP + Gamma-L-Glutamyl-L-cysteine + Glycine → ADP + Reduced glutathione + H+ + Phosphate | cytosol | 6.3.2.3 | WP_079724894.1 | -
Formaldehyde glutathione ligase (spontaneous) | Formaldehyde + Reduced glutathione ⇌ Hydroxymethylglutathione | cytosol | 4.4.1.22 | none (spontaneous) | -
Formaldehyde dehydrogenase | Hydroxymethylglutathione + NAD+ ⇌ S-Formylglutathione + H+ + NADH | cytosol | 1.1.1, 1.1.1.284 | WP_079724327.1 | -
S-Formylglutathione hydralase | S-Formylglutathione + H2O → Formate + Reduced glutathione + H+ | cytosol | 3.1.2.12 | WP_079724518.1 | -
Glutathione oxidoreductase | Oxidized glutathione + H+ + NADPH ⇌ 2 Reduced glutathione + NADP+ | cytosol | 1.8.1.7 | WP_079725185.1 | -
Glutamyl-tRNA synthetase | ATP + L-Glutamate + TRNA (Glu) → AMP + L-Glutamyl-tRNA(Glu) + Diphosphate | cytosol | 6.1.1.24 | WP_079725123.1 | -
Glutamyl-tRNA reductase | L-Glutamyl-tRNA(Glu) + H+ + NADPH → L-Glutamate 1-semialdehyde + NADP+ + TRNA (Glu) | cytosol | 1.2.1.70 | WP_079723288.1 | -
Glutamate-1-semialdehyde aminotransferase | L-Glutamate 1-semialdehyde ⇌ 5-Amino-4-oxopentanoate | cytosol | 5.4.3.8 | WP_079723454.1 | -
Porphobilinogen synthase | 2 5-Amino-4-oxopentanoate → H+ + 2 H2O + Porphobilinogen | cytosol | 4.2.1.24 | WP_079723993.1 | -
Hydroxymethylbilane synthase | H2O + 4 Porphobilinogen → Hydroxymethylbilane + 4 Ammonium | cytosol | 4.3.1.8 | WP_079724559.1 | -
Uroporphyrinogen-III synthase | Hydroxymethylbilane → H2O + Uroporphyrinogen III | cytosol | 4.2.1.75 | WP_079724230.1 | -
Uroporphyrinogen methyltransferase | 2 S-Adenosyl-L-methionine + Uroporphyrinogen III → 2 S-Adenosyl-L-homocysteine + Dihydrosirohydrochlorin + H+ | cytosol | 2.1.1.107 | WP_079724432.1 | -
Sirohydrochlorin dehydrogenase (NAD) | Dihydrosirohydrochlorin + NAD+ → H+ + NADH + Sirohydrochlorin | cytosol | 1.3.1.76 | WP_079724432.1 | -
Sirohydrochlorin ferrochelatase | Fe2+ + Sirohydrochlorin → 3 H+ + Siroheme | cytosol | 4.99.1.4 | WP_079724432.1 | -
Uroporphyrinogen decarboxylase (uroporphyrinogen III) | 4 H+ + Uroporphyrinogen III → 4 CO2 + Coproporphyrinogen III | cytosol | 4.1.1.37 | WP_079724968.1 | -
Coproporphyrinogen oxidase (O2 required) | Coproporphyrinogen III + 2 H+ + O2 → 2 CO2 + 2 H2O + Protoporphyrinogen IX | cytosol | 1.3.3.3 | WP_079724479.1 | -
Protoporphyrinogen oxidase (aerobic) | 1.5 O2 + Protoporphyrinogen IX → 3 H2O + Protoporphyrin | cytosol | 1.3.3.4 | WP_079723315.1 or WP_079726205.1 | -
Ferrochelatase | Fe2+ + Protoporphyrin → 2 H+ + Protoheme | cytosol | 4.99.1.1 | WP_079724049.1 | -
Heme O synthase | Farnesyl diphosphate + H2O + Protoheme → Heme O + Diphosphate | cytosol | 2.5.1.- | WP_079724286.1 | -
Oxygen Independent coproporphyrinogen-III oxidase | 2 S-Adenosyl-L-methionine + Coproporphyrinogen III → 2 CO2 + 2 5'-Deoxyadenosine + 2 L-Methionine + Protoporphyrinogen IX | cytosol | 1.3.99.22 | WP_079722493.1 or WP_079723439.1 | -
5'-deoxyadenosine nuclosidase | 5'-Deoxyadenosine + H2O → 5'-deoxyribose + Adenine | cytosol | - | - | -
O-Phospho-4-hydroxy-L-threonine:2-oxoglutarate aminotransferase | L-Glutamate + 2-Oxo-3-hydroxy-4-phosphobutanoate ⇌ 2-Oxoglutarate + O-Phospho-4-hydroxy-L-threonine | cytosol | 2.6.1.52 | WP_079725946.1 | -
4-Hydroxy-L-threonine synthase | H2O + O-Phospho-4-hydroxy-L-threonine → 4-Hydroxy-L-threonine + Phosphate | cytosol | 4.2.3.1 | WP_079725527.1 | -
4-Hydroxy-L-threonine kinase | 4-Hydroxy-L-threonine + ATP → ADP + H+ + O-Phospho-4-hydroxy-L-threonine | cytosol | 2.7.1 | - | -
S-adenosylmethione:2-demthylmenaquinole methyltransferase (menaquinone 8) | 2-Demethylmenaquinol 8 + S-Adenosyl-L-methionine → S-Adenosyl-L-homocysteine + H+ + Menaquinol 8 | cytosol | 2.1.1.163 | WP_079724578.1 | -
4-amino-2-methyl-5-phosphomethylpyrimidine synthetase | 5-amino-1-(5-phospho-D-ribosyl)imidazole + H2O → 4-Amino-2-methyl-5-phosphomethylpyrimidine + 2 Formate + 4 H+ | cytosol | - | WP_079723637.1 | -
Phosphomethylpyrimidine kinase | 4-Amino-2-methyl-5-phosphomethylpyrimidine + ATP → 2-Methyl-4-amino-5-hydroxymethylpyrimidine diphosphate + ADP | cytosol | 2.7.4.7 | WP_079722828.1 | -
2-Methyl-4-amino-5-hydroxymethylpyrimidine diphosphatase | 2-Methyl-4-amino-5-hydroxymethylpyrimidine diphosphate + H2O → 4-Amino-2-methyl-5-phosphomethylpyrimidine + H+ + Phosphate | cytosol | - | WP_079726084.1 | -
4-amino-2-methyl-5-phosphomethylpyrimidine synthetase | 5-amino-1-(5-phospho-D-ribosyl)imidazole + H2O + NAD+ → 4-Amino-2-methyl-5-phosphomethylpyrimidine + 2 Formate + 3 H+ + NADH | cytosol | - | WP_079723637.1 | -
Aspartate 1-decarboxylase | L-Aspartate + H+ → Beta-Alanine + CO2 | cytosol | 4.1.1.15 | WP_079722817.1 | -
Pantothenate synthase | Beta-Alanine + ATP + (R)-Pantoate → AMP + H+ + (R)-Pantothenate + Diphosphate | cytosol | 6.3.2.1 | WP_079724388.1 | -
Pantothenate kinase | ATP + (R)-Pantothenate → D-4'-Phosphopantothenate + ADP + H+ | cytosol | 2.7.1.33 | WP_079723538.1 | -
Phosphopantothenate-cysteine ligase | D-4'-Phosphopantothenate + CTP + L-Cysteine → N-((R)-4-Phosphopantothenoyl)-L-cysteine + CMP + H+ + Diphosphate | cytosol | 6.3.2.5 | WP_079723937.1 | -
Phosphopantothenoylcysteine decarboxylase | N-((R)-4-Phosphopantothenoyl)-L-cysteine + H+ → CO2 + Pantetheine 4'-phosphate | cytosol | 4.1.1.36 | WP_079723937.1 | -
Pantetheine-phosphate adenylyltransferase | ATP + H+ + Pantetheine 4'-phosphate → Dephospho-CoA + Diphosphate | cytosol | 2.7.7.3 | WP_079723043.1 | -
Dephospho-CoA kinase | ATP + Dephospho-CoA → ADP + CoA + H+ | cytosol | 2.7.1.24 | WP_079724831.1 | -
L-aspartate oxidase | L-Aspartate + Ubiquinone-8 → H+ + Iminoaspartate + Ubiquinol-8 | cytosol | - | WP_079724349.1 | -
Quinolinate synthase | Dihydroxyacetone phosphate + Iminoaspartate → 2 H2O + Phosphate + Quinolinate | cytosol | 2.5.1.72 | WP_079725100.1 | -
Nicotinate-nucleotide diphosphorylase (carboxylating) | 2 H+ + 5-Phospho-alpha-D-ribose 1-diphosphate + Quinolinate → CO2 + Nicotinate D-ribonucleotide + Diphosphate | cytosol | 2.4.2.19 | WP_079723182.1 | -
L-aspartate oxidase | L-Aspartate + Fumarate → H+ + Iminoaspartate + Succinate | cytosol | 1.5.99 | WP_079724349.1 or WP_079726197.1 | -
L-aspartate oxidase | L-Aspartate + O2 → H+ + Hydrogen peroxide + Iminoaspartate | cytosol | 1.4.3.16 | WP_079724349.1 or WP_079726197.1 | -
Biotin synthase (ala-L producing) | L-Cysteine + Dethiobiotin → L-Alanine + Biotin + 2 H+ | cytosol | - | WP_079724189.1 | -
Biotin synthase | Dethiobiotin + 2 Sulfur ⇌ Biotin + Hydrogen sulfide | cytosol | 2.8.1.6 | - | -
Biotin synthase | S-Adenosyl-L-methionine + Dethiobiotin + Sulfur → Biotin + 5'-Deoxyadenosine + H+ + L-Methionine | cytosol | 2.8.1.6 | WP_079724189.1 | -
3,4-Dihydroxy-2-butanone-4-phosphate synthase | D-Ribulose 5-phosphate → 3,4-dihydroxy-2-butanone 4-phosphate + Formate + H+ | cytosol | 4.1.99.12 | WP_079724806.1 | -
Riboflavin synthase | 4-(1-D-Ribitylamino)-5-aminouracil + 3,4-dihydroxy-2-butanone 4-phosphate → 6,7-Dimethyl-8-(1-D-ribityl)lumazine + 2 H2O + Phosphate | cytosol | 2.5.1.78 | WP_079724807.1 | -
Riboflavin synthase | 2 6,7-Dimethyl-8-(1-D-ribityl)lumazine → 4-(1-D-Ribitylamino)-5-aminouracil + Riboflavin | cytosol | 2.5.1.9 | WP_079724805.1 or WP_079724807.1 | -
Riboflavin kinase | ATP + Riboflavin → ADP + FMN + H+ | cytosol | 2.7.1.26 | WP_079722925.1 or WP_079725697.1 | -
FMN adenylyltransferase | ATP + FMN + H+ → FAD + Diphosphate | cytosol | 2.7.7.2 | WP_079722925.1 | -
FMN reductase | FMN + H+ + NADH → Reduced FMN + NAD+ | cytosol | 1.5.1.42 | WP_079722689.1 or WP_079725070.1 | -
FMN reductase | FMN + H+ + NADPH → Reduced FMN + NADP+ | cytosol | 1.5.1.39 | WP_079722689.1 | -
1-hydroxy-2-methyl-2-(E)-butenyl 4-diphosphate reductase (dmpp) | H+ + 1-hydroxy-2-methyl-2-(E)-butenyl 4-diphosphate + NADH → Dimethylallyl diphosphate + H2O + NAD+ | cytosol | 1.17.1.2 | WP_079724396.1 or WP_079725977.1 | -
Dimethylallyltranstransferase | Dimethylallyl diphosphate + Isopentenyl diphosphate → Geranyl diphosphate + Diphosphate | cytosol | 2.5.1.1 | WP_079722987.1 | -
Geranyltranstransferase | Geranyl diphosphate + Isopentenyl diphosphate → Farnesyl diphosphate + Diphosphate | cytosol | 2.5.1.10 | WP_079722987.1 | -
Octaprenyl pyrophosphate synthase | Farnesyl diphosphate + 5 Isopentenyl diphosphate → All-trans-Octaprenyl diphosphate + 5 Diphosphate | cytosol | 2.5.1.90 | WP_079725053.1 | -
1,4-dihydroxy-2-naphthoate octaprenyltransferase | 1,4-Dihydroxy-2-naphthoate + All-trans-Octaprenyl diphosphate → 2-Demethylmenaquinone 8 + CO2 + H+ + Diphosphate | cytosol | - | - | -
S-adenosylmethione:2-demethylmenaquinone methyltransferase | 2-Demethylmenaquinone 8 + S-Adenosyl-L-methionine → S-Adenosyl-L-homocysteine + H+ + Menaquinone 8 | cytosol | - | WP_079724578.1 | -
L-aspartate oxidase | L-Aspartate + Menaquinone 8 → H+ + Iminoaspartate + Menaquinol 8 | cytosol | - | WP_079724349.1 | -
Hydroxybenzoate octaprenyltransferase | 4-Hydroxybenzoate + All-trans-Octaprenyl diphosphate → 3-Octaprenyl-4-hydroxybenzoate + Diphosphate | cytosol | 2.5.1.39 | WP_079724187.1 | -
Octaprenyl-hydroxybenzoate decarboxylase | 3-Octaprenyl-4-hydroxybenzoate + H+ → 2-Octaprenylphenol + CO2 | cytosol | 4.1.1.98 | - | -
2-Octaprenylphenol hydroxylase | 2-Octaprenylphenol + 0.5 O2 → 2-Octaprenyl-6-hydroxyphenol | cytosol | - | WP_079724257.1 | -
Undecaprenyl diphosphate synthase | Farnesyl diphosphate + 8 Isopentenyl diphosphate → 8 Diphosphate + Undecaprenyl diphosphate | cytosol | 2.5.1, 2.5.1.31, 2.5.1. | WP_079722973.1 | -
Erythrose 4-phosphate dehydrogenase | D-Erythrose 4-phosphate + H2O + NAD+ ⇌ 4-Phospho-D-erythronate + 2 H+ + NADH | cytosol | 1.2.1.72 | WP_079723399.1 | -
Erythronate 4-phosphate (4per) dehydrogenase | 4-Phospho-D-erythronate + NAD+ ⇌ H+ + NADH + 2-Oxo-3-hydroxy-4-phosphobutanoate | cytosol | 1.1.1.290 | - | -
GDP diphosphokinase | ATP + GDP → AMP + H+ + Guanosine 3',5'-bis(diphosphate) | cytosol | 2.7.6.5 | WP_079723432.1 or WP_079726171.1 | -
Guanosine-3',5'-bis(diphosphate) 3'-diphosphatase | H2O + Guanosine 3',5'-bis(diphosphate) → GDP + Diphosphate | cytosol | 3.1.7.2 | WP_079723432.1 | -
Glutathione hydralase (periplasmic) | Reduced glutathione + H2O → Cys-Gly + L-Glutamate | periplasm | 3.4.19, 3.4.19.13 | WP_079723038.1 | -
GTP cyclohydrolase I | GTP + H2O → 2-Amino-4-hydroxy-6-(erythro-1,2,3-trihydroxypropyl)dihydropteridine triphosphate + Formate + H+ | cytosol | 3.5.4.16 | WP_079724149.1 or WP_079726232.1 | -
Dihydroneopterin triphosphate pyrophosphatase | 2-Amino-4-hydroxy-6-(erythro-1,2,3-trihydroxypropyl)dihydropteridine triphosphate + H2O → Dihydroneopterin monophosphate + H+ + Diphosphate | cytosol | 3.6.1.67 | WP_079724469.1 or WP_079724614.1 or WP_079724625.1 or WP_079724885.1 or WP_079726165.1 | -
Dihydroneopterin monophosphate dephosphorylase | Dihydroneopterin monophosphate + H2O → Dihydroneopterin + Phosphate | cytosol | 3.6.1.- | WP_079724614.1 or WP_079724625.1 or WP_079724885.1 | -
Dihydroneopterin aldolase reversible | Dihydroneopterin ⇌ 6-hydroxymethyl dihydropterin + Glycolaldehyde | cytosol | 4.1.2.25 | WP_079724297.1 | -
6-hydroxymethyl-dihydropterin pyrophosphokinase | 6-hydroxymethyl dihydropterin + ATP → 6-hydroxymethyl-dihydropterin pyrophosphate + AMP + H+ | cytosol | 2.7.6.3 | WP_079722819.1 | -
GTP cyclohydrolase II (25drapp) | GTP + 3 H2O → 2,5-Diamino-6-(ribosylamino)-4-(3H)-pyrimidinone 5'-phosphate + Formate + 2 H+ + Diphosphate | cytosol | 3.5.4.25 | - | -
Diaminohydroxyphosphoribosylaminopryrimidine deaminase (25drapp) | 2,5-Diamino-6-(ribosylamino)-4-(3H)-pyrimidinone 5'-phosphate + H+ + H2O → 5-Amino-6-(5'-phosphoribosylamino)uracil + Ammonium | cytosol | 3.5.4.26 | WP_079726161.1 | -
5-amino-6-(5-phosphoribosylamino)uracil reductase | 5-Amino-6-(5'-phosphoribosylamino)uracil + H+ + NADPH → 5-Amino-6-(5'-phosphoribitylamino)uracil + NADP+ | cytosol | 1.1.1.193 | WP_079726161.1 | -
Pyrimidine phosphatase | 5-Amino-6-(5'-phosphoribitylamino)uracil + H2O → 4-(1-D-Ribitylamino)-5-aminouracil + Phosphate | cytosol | 3.1.3.- | WP_079724071.1 | -
GTP diphosphokinase | ATP + GTP → AMP + Guanosine 3'-diphosphate 5'-triphosphate + H+ | cytosol | 2.7.6.5 | WP_079726171.1 | -
Guanosine 3'-diphosphate 5'-triphosphate 3'-diphosphatase | Guanosine 3'-diphosphate 5'-triphosphate + H2O → GTP + Diphosphate | cytosol | 3.1.7.2 | WP_079723432.1 | -
Guanosine-5'-triphosphate,3'-diphosphate diphosphatase | Guanosine 3'-diphosphate 5'-triphosphate + H2O → H+ + Phosphate + Guanosine 3',5'-bis(diphosphate) | cytosol | 3.6.1.40 | WP_079725333.1 | -
Hydroxymethylpyrimidine kinase (ATP) | 4-Amino-5-hydroxymethyl-2-methylpyrimidine + ATP → 4-Amino-2-methyl-5-phosphomethylpyrimidine + ADP + H+ | cytosol | 2.7.1.49 | WP_079722828.1 | -
1-hydroxy-2-methyl-2-(E)-butenyl 4-diphosphate reductase (ipdp) | H+ + 1-hydroxy-2-methyl-2-(E)-butenyl 4-diphosphate + NADH → H2O + Isopentenyl diphosphate + NAD+ | cytosol | 1.17.1.2 | WP_079724396.1 or WP_079725977.1 | -
Lipoyl(octanoyl) transferase | H+ + Octanoyl-ACP (n-C8:0ACP) → Acyl carrier protein + Octanoate (protein bound) | cytosol | - | WP_079723665.1 | -
Lipoate synthase | [4Fe-4S] iron-sulfur cluster + 2 S-Adenosyl-L-methionine + H+ + NAD+ + Octanoate (protein bound) → [2Fe-2S] iron-sulfur cluster + 2 5'-Deoxyadenosine + 2 Fe2+ + Lipoate (protein bound) + 2 L-Methionine + NADH | cytosol | - | WP_079724675.1 | -
Biotin synthase | [2Fe-2S] iron-sulfur cluster + S-Adenosyl-L-methionine + Dethiobiotin → [2Fe-1S] desulfurated iron-sulfur cluster + Biotin + 5'-Deoxyadenosine + H+ + L-Methionine | cytosol | - | WP_079724189.1 | -
SUF [2Fe-2S] regeneration | [2Fe-1S] desulfurated iron-sulfur cluster + ATP + H2O + SufBCD scaffold complex + SufSE with bound sulfur → ADP + 5 H+ + Phosphate + SufBCD with bound [2Fe-2S] cluster + SufSE sulfur acceptor complex | cytosol | - | WP_079725029.1 and WP_079725030.1 and WP_079725031.1 and WP_079725575.1 and WP_079726191.1 | -
SUF [2Fe-2S] Synthesis II | ATP + FADH2 + 2 Fe2+ + H2O + SufBCD with bound [2Fe-2S] cluster + 2 SufSE with bound sulfur → ADP + FAD + 7 H+ + Phosphate + SufBCD with two bound [2Fe-2S] clusters + 2 SufSE sulfur acceptor complex | cytosol | - | - | -
SUF [4Fe-4S] Reduction | FADH2 + 2 H+ + SufBCD with two bound [2Fe-2S] clusters → FAD + SufBCD with bound [4Fe-4S] cluster | cytosol | - | WP_079725030.1 and WP_079725031.1 and WP_079726191.1 | -
SUF [4Fe-4S] Transfer | 4 H+ + SufBCD with bound [4Fe-4S] cluster → [4Fe-4S] iron-sulfur cluster + SufBCD scaffold complex | cytosol | - | WP_079725030.1 and WP_079725031.1 and WP_079726026.1 and WP_079726191.1 | -
SUF Cysteine desulfuration | L-Cysteine + SufSE sulfur acceptor complex → L-Alanine + SufSE with bound sulfur | cytosol | - | WP_079725029.1 and WP_079725575.1 | -
SUF [2Fe-2S] Transfer | 4 H+ + SufBCD with bound [2Fe-2S] cluster → [2Fe-2S] iron-sulfur cluster + SufBCD scaffold complex | cytosol | - | WP_079725030.1 and WP_079725031.1 and WP_079726026.1 and WP_079726191.1 | -
3-methyl-2-oxobutanoate hydroxymethyltransferase | 3-Methyl-2-oxobutanoate + H2O + 5,10-Methylenetetrahydrofolate → 2-Dehydropantoate + 5,6,7,8-Tetrahydrofolate | cytosol | 2.1.2.11 | WP_079722818.1 | -
2-dehydropantoate 2-reductase | 2-Dehydropantoate + H+ + NADPH → NADP+ + (R)-Pantoate | cytosol | 1.1.1.169 | WP_079723641.1 or WP_079724079.1 | -
NAD diphosphatase | H2O + NAD+ → AMP + 2 H+ + NMN | cytosol | 3.6.1.9 | WP_079722577.1 or WP_079724642.1 | -
Nicotinamide-nucleotide adenylyltransferase | ATP + H+ + NMN → NAD+ + Diphosphate | cytosol | 2.7.7.18 | WP_079723000.1 | -
NAD kinase | ATP + NAD+ → ADP + H+ + NADP+ | cytosol | 2.7.1.23 | WP_079726009.1 | -
NAD nucleosidase | H2O + NAD+ → ADPribose + H+ + Nicotinamide | cytosol | 3.5.1.- | - | -
Nicotinamidase | H2O + Nicotinamide → Nicotinate + Ammonium | cytosol | 3.5.1.19 | WP_079723609.1 | -
Nicotinic acid mononucleotide pyrophosphorylase | ATP + H2O + Nicotinate + 5-Phospho-alpha-D-ribose 1-diphosphate → ADP + Nicotinate D-ribonucleotide + Phosphate + Diphosphate | cytosol | 6.3.4.21 | WP_079726160.1 | -
NAD synthase (nh3) | ATP + Deamino-NAD+ + Ammonium → AMP + H+ + NAD+ + Diphosphate | cytosol | 6.3.1.5 | WP_079722870.1 or WP_079724843.1 | -
Nmn hydrolysis | H2O + NMN → Phosphate + N Ribosylnicotinamide C11H15N2O5 | extracellular space | 3.1.3.5 | WP_079724632.1 | -
Naphthoate synthase | O-Succinylbenzoyl-CoA → CoA + 1,4-Dihydroxy-2-naphthoate | cytosol | 4.1.3.36 | WP_079722549.1 | -
Pyridoxal kinase | ATP + Pyridoxal → ADP + H+ + Pyridoxal 5'-phosphate | cytosol | 2.7.1.35 | - | -
Ribosylnicotinamide kinase | ATP + N Ribosylnicotinamide C11H15N2O5 → ADP + H+ + NMN | cytosol | 2.7.1.22 | WP_079722479.1 | -
Tyrosine lyase | S-Adenosyl-L-methionine + NADPH + L-Tyrosine → P-Cresol + 5'-Deoxyadenosine + Dehydroglycine + H+ + L-Methionine + NADP+ | cytosol | 4.1.99.19 | WP_079723369.1 | -

Genes: WP_079726084.1, WP_079725527.1, WP_079726226.1, WP_079724800.1, WP_079724578.1, WP_079723637.1, WP_079726161.1, WP_079722817.1, WP_079724349.1, WP_079726197.1, WP_079724189.1, WP_079723285.1, WP_079724479.1, WP_079722493.1, WP_079723439.1, WP_079724806.1, WP_079726178.1, WP_079725117.1, WP_079724297.1, WP_079725206.1, WP_079722987.1, WP_079724396.1, WP_079725977.1, WP_079724614.1, WP_079724625.1, WP_079724885.1, WP_079724469.1, WP_079726165.1, WP_079724831.1, WP_079723641.1, WP_079724079.1, WP_079722975.1, WP_079724409.1, WP_079723399.1, WP_079724327.1, WP_079724049.1, WP_079722925.1, WP_079722689.1, WP_079725070.1, WP_079723454.1, WP_079723432.1, WP_079726171.1, WP_079723288.1, WP_079725123.1, WP_079725185.1, WP_079723038.1, WP_079724894.1, WP_079724149.1, WP_079726232.1, WP_079725333.1, WP_079724187.1, WP_079724286.1, WP_079724559.1, WP_079722828.1, WP_079722819.1, WP_079723665.1, WP_079724675.1, WP_079726210.1, WP_079725197.1, WP_079722818.1, WP_079722577.1, WP_079724642.1, WP_079726009.1, WP_079722870.1, WP_079724843.1, WP_079726160.1, WP_079723000.1, WP_079724632.1, WP_079723609.1, WP_079723182.1, WP_079722549.1, WP_079725053.1, WP_079725946.1, WP_079724257.1, WP_079724388.1, WP_079722814.1, WP_079724972.1, WP_079724488.1, WP_079724929.1, WP_079724071.1, WP_079723538.1, WP_079723993.1, WP_079723937.1, WP_079723315.1, WP_079726205.1, WP_079723043.1, WP_079725100.1, WP_079725697.1, WP_079724807.1, WP_079724805.1, WP_079722479.1, WP_079725029.1, WP_079725030.1, WP_079725031.1, WP_079725575.1, WP_079726191.1, WP_079726026.1, WP_079724518.1, WP_079724432.1, WP_079724809.1, WP_079723369.1, WP_079722973.1, WP_079724230.1, WP_079724968.1